Organism: Oryza alta
Source: MapMan bin assignment (PLAZA 5.0)

Genes assigned to this bin (2):
- GWHGAZTO021436
- GWHGAZTO073053

MapMan bin: Cytoskeleton organisation > microfilament network > actin polymerisation > Arp2/3 actin polymerization initiation complex > component ArpC1
Identifier: 20.2.2.1.3
Parent bin: Cytoskeleton organisation > microfilament network > actin polymerisation > Arp2/3 actin polymerization initiation complex
